tRNA modification in Phytobacter MRY16-398

Genome GCF_003925915.1 (Gammaproteobacteria); 43 of 67 orthologous groups present.

- DusA, tRNA-dihydrouridine synthase (COG0042; EC 1.3.1.91): MRY16398_RS02600 (WP_039077399.1, 321 aa), MRY16398_RS08810 (WP_125124183.1, 312 aa), MRY16398_RS26775 (WP_125125508.1, 345 aa)
  (1) 5,6-dihydrouridine(20) in tRNA + NADP(+) = uridine(20) in tRNA + NADPH + H(+). (2) 5,6-dihydrouridine(20) in tRNA + NAD(+) = uridine(20) in tRNA + NADH + H(+)
- MiaA, tRNA A37 N6-isopentenylltransferase MiaA (COG0324; EC 2.5.1.75): MRY16398_RS25965 (WP_039077816.1, 316 aa)
  adenosine(37) in tRNA + dimethylallyl diphosphate = N(6)-dimethylallyladenosine(37) in tRNA + diphosphate
- MiaB, tRNA A37 methylthiotransferase MiaB (COG0621; EC 2.8.4.3): MRY16398_RS19955 (WP_039077169.1, 441 aa), MRY16398_RS20810 (WP_041852118.1, 474 aa)
  N(6)-dimethylallyladenosine(37) in tRNA + (sulfur carrier)-SH + AH2 + 2 S-adenosyl-L-methionine = 2-methylsulfanyl-N(6)-dimethylallyladenosine(37) in tRNA + (sulfur carrier)-H + 5'-deoxyadenosine + L-methionine + A + S-adenosyl-L-homocysteine + 2 H(+)
- MiaE, tRNA isopentenyl-2-thiomethyl-A37 hydroxylase MiaE (COG4445): MRY16398_RS25430 (WP_039077720.1, 252 aa)
- TsaB, tRNA A37 threonylcarbamoyladenosine modification protein TsaB (COG1214): MRY16398_RS17580 (WP_125124913.1, 231 aa)
- TsaC, tRNA A37 threonylcarbamoyladenosine synthetase subunit TsaC/SUA5/YrdC (COG0009; EC 2.7.7.87): MRY16398_RS02510 (WP_039076832.1, 190 aa), MRY16398_RS15585 (WP_039076924.1, 206 aa)
  L-threonine + hydrogencarbonate + ATP = L-threonylcarbamoyladenylate + diphosphate + H2O
- TsaD, tRNA A37 threonylcarbamoyltransferase TsaD (COG0533; EC 2.3.1.234): MRY16398_RS03620 (WP_125123848.1, 337 aa)
  L-threonylcarbamoyladenylate + adenosine(37) in tRNA = N(6)-L-threonylcarbamoyladenosine(37) in tRNA + AMP + H(+)
- TsaE, tRNA A37 threonylcarbamoyladenosine biosynthesis protein TsaE (COG0802): MRY16398_RS25980 (WP_039077819.1, 153 aa)
- TcdA, tRNA A37 threonylcarbamoyladenosine dehydratase (COG1179): MRY16398_RS05080 (WP_125123930.1, 270 aa)
- TrmB, tRNA G46 N7-methylase TrmB (COG0220; EC 2.1.1.33): MRY16398_RS04335 (WP_039078031.1, 239 aa), MRY16398_RS10350 (WP_232034421.1, 1117 aa)
  guanosine(46) in tRNA + S-adenosyl-L-methionine = N(7)-methylguanosine(46) in tRNA + S-adenosyl-L-homocysteine
- TrmD, tRNA G37 N-methylase TrmD (COG0336; EC 2.1.1.228): MRY16398_RS06205 (WP_039077558.1, 245 aa)
  guanosine(37) in tRNA + S-adenosyl-L-methionine = N(1)-methylguanosine(37) in tRNA + S-adenosyl-L-homocysteine + H(+)
- MnmA, tRNA U34 2-thiouridine synthase MnmA/TrmU, contains the PP-loop ATPase domain (COG0482; EC 2.8.1.13): MRY16398_RS11160 (WP_255498899.1, 380 aa)
  S-sulfanyl-L-cysteinyl-[protein] + uridine(34) in tRNA + AH2 + ATP = 2-thiouridine(34) in tRNA + L-cysteinyl-[protein] + A + AMP + diphosphate + H(+)
- MnmC, tRNA U34 5-methylaminomethyl-2-thiouridine-forming methyltransferase MnmC (COG4121; EC 2.1.1.61): MRY16398_RS08030 (WP_172600633.1, 666 aa)
  5-aminomethyl-2-thiouridine(34) in tRNA + S-adenosyl-L-methionine = 5-methylaminomethyl-2-thiouridine(34) in tRNA + S-adenosyl-L-homocysteine + H(+)
- MnmE, tRNA U34 5-carboxymethylaminomethyl modifying GTPase MnmE/TrmE (COG0486): MRY16398_RS28900 (WP_079496848.1, 454 aa)
- MnmG, tRNA U34 5-carboxymethylaminomethyl modifying enzyme MnmG/GidA (COG0445): MRY16398_RS28765 (WP_125125610.1, 629 aa)
- PcnB, tRNA nucleotidyltransferase/poly(A) polymerase (COG0617; EC 2.7.7.72): MRY16398_RS03650 (WP_125125628.1, 413 aa), MRY16398_RS23755 (WP_222557120.1, 465 aa)
  a tRNA precursor + 2 CTP + ATP = a tRNA with a 3' CCA end + 3 diphosphate
- QueA, S-adenosylmethionine:tRNA-ribosyltransferase-isomerase (queuine synthetase) (COG0809; EC 2.4.99.17): MRY16398_RS22670 (WP_041852535.1, 356 aa)
  7-aminomethyl-7-carbaguanosine(34) in tRNA + S-adenosyl-L-methionine = epoxyqueuosine(34) in tRNA + adenine + L-methionine + 2 H(+)
- QueC, 7-cyano-7-deazaguanine synthase (queuosine biosynthesis) (COG0603; EC 6.3.4.20): MRY16398_RS22450 (WP_041852494.1, 231 aa)
  7-carboxy-7-carbaguanine + NH4(+) + 2 ATP = 7-cyano-7-carbaguanine + 2 AMP + 2 diphosphate + 2 H(+)
- QueD, 6-pyruvoyl-tetrahydropterin synthase (COG0720; EC 4.1.2.50): MRY16398_RS05225 (WP_039077697.1, 120 aa)
  7,8-dihydroneopterin 3'-triphosphate + H2O = 6-carboxy-5,6,7,8-tetrahydropterin + triphosphate + acetaldehyde + 2 H(+)
- QueE, 7-carboxy-7-deazaguanine synthase NrdG/QueE (COG0602; EC:4.3.99.3): MRY16398_RS05220 (WP_039077698.1, 223 aa), MRY16398_RS25530 (WP_125125450.1, 154 aa)
  6-carboxy-5,6,7,8-tetrahydropterin + H(+) = 7-carboxy-7-carbaguanine + NH4(+)
- QueFC, NADPH-dependent 7-cyano-7-deazaguanine reductase QueF, C-terminal domain (COG0780; EC 1.7.1.13): MRY16398_RS05135 (WP_079498496.1, 281 aa)
  7-aminomethyl-7-carbaguanine + 2 NADP(+) = 7-cyano-7-carbaguanine + 2 NADPH + 3 H(+)
- QueG, Epoxyqueuosine reductase QueG (queuosine biosynthesis) (COG1600; EC 1.17.99.6): MRY16398_RS25990 (WP_071193462.1, 379 aa)
  epoxyqueuosine(34) in tRNA + AH2 = queuosine(34) in tRNA + A + H2O
- SpoU, tRNA G18 (ribose-2'-O)-methylase SpoU (COG0566; EC 2.1.1.34): MRY16398_RS00530 (WP_039080105.1, 229 aa), MRY16398_RS06320 (WP_039079548.1, 359 aa), MRY16398_RS25895 (WP_039077803.1, 244 aa)
  guanosine(18) in tRNA + S-adenosyl-L-methionine = 2'-O-methylguanosine(18) in tRNA + S-adenosyl-L-homocysteine + H(+)
- TadA, tRNA(Arg) A34 adenosine deaminase TadA (COG0590; EC 3.5.4.33): MRY16398_RS06810 (WP_125124063.1, 167 aa)
  adenosine(34) in tRNA + H2O + H(+) = inosine(34) in tRNA + NH4(+)
- RluF, tRNA(Tyr)-35 pseudouridylate synthase RluF (COG1187): MRY16398_RS08550 (WP_039079941.1, 235 aa), MRY16398_RS11180 (WP_071195420.1, 216 aa), MRY16398_RS15580 (WP_039076925.1, 297 aa), MRY16398_RS27205 (WP_039076775.1, 292 aa)
- Tgt, Queuine/archaeosine tRNA-ribosyltransferase (COG0343; EC 2.4.2.29): MRY16398_RS22665 (WP_041852534.1, 375 aa)
  7-aminomethyl-7-carbaguanine + guanosine(34) in tRNA = 7-aminomethyl-7-carbaguanosine(34) in tRNA + guanine
- TilS, tRNA(Ile)-lysidine synthase TilS/MesJ or tRNA-C32 2-thiocytidine synthase TtcA (COG0037; EC 6.3.4.19;EC 2.8.1.-): MRY16398_RS15330 (WP_039076966.1, 311 aa), MRY16398_RS23540 (WP_172600718.1, 429 aa)
  cytidine(34) in tRNA(Ile2) + L-lysine + ATP = lysidine(34) in tRNA(Ile2) + AMP + diphosphate + H(+)
- TmcA, tRNA(Met) C34 N-acetyltransferase TmcA (COG1444; EC 2.3.1.193): MRY16398_RS07320 (WP_125124094.1, 669 aa)
  cytidine(34) in elongator tRNA(Met) + acetyl-CoA + ATP + H2O = N(4)-acetylcytidine(34) in elongator tRNA(Met) + ADP + phosphate + CoA + H(+)
- Trm4, tRNA-C34 or C48 C5-methylase Trm4/Trm9 (COG0144; EC:2.1.1.229;EC 2.1.1.-): MRY16398_RS02480 (WP_039076826.1, 429 aa), MRY16398_RS17740 (WP_108701548.1, 479 aa)
  5-(carboxymethyl)uridine(34) in tRNA + S-adenosyl-L-methionine = 5-(2-methoxy-2-oxoethyl)uridine(34) in tRNA + S-adenosyl-L-homocysteine
- Trm7, tRNA-C32/G34 (ribose-2'-O)-methylase Trm7 (COG0293; EC 2.1.1.205): MRY16398_RS03005 (WP_039077471.1, 209 aa)
  cytidine(32)/guanosine(34) in tRNA + 2 S-adenosyl-L-methionine = 2'-O-methylcytidine(32)/2'-O-methylguanosine(34) in tRNA + 2 S-adenosyl-L-homocysteine + 2 H(+)
- TrmA, tRNA/tmRNA/rRNA uracil-C5-methylase, TrmA/RlmC/RlmD family (COG2265; EC 2.1.1.35;EC 2.1.1.189;EC 2.1.1.190): MRY16398_RS05190 (WP_125123935.1, 432 aa), MRY16398_RS19730 (WP_125125053.1, 378 aa), MRY16398_RS28035 (WP_125125577.1, 366 aa)
  uridine(54) in tRNA + S-adenosyl-L-methionine = 5-methyluridine(54) in tRNA + S-adenosyl-L-homocysteine + H(+); uridine(747) in 23S rRNA + S-adenosyl-L-methionine = 5-methyluridine(747) in 23S rRNA + S-adenosyl-L-homocysteine + H(+); uridine(1939) in 23S rRNA + S-adenosyl-L-methionine = 5-methyluridine(1939) in 23S rRNA + S-adenosyl-L-homocysteine + H(+)
- TrmJ, tRNA-C32,U32 (ribose-2'-O)-methylase TrmJ or a related methyltransferase (COG0565; EC 2.1.1.200): MRY16398_RS06905 (WP_039079651.1, 244 aa), MRY16398_RS24635 (WP_039078272.1, 228 aa)
  (1) cytidine(32) in tRNA + S-adenosyl-L-methionine = 2'-O-methylcytidine(32) in tRNA + S-adenosyl-L-homocysteine + H(+). (2) uridine(32) in tRNA + S-adenosyl-L-methionine = 2'-O-methyluridine(32) in tRNA + S-adenosyl-L-homocysteine + H(+)
- Dcm, tRNA-C38 C5-methylase DNMT2/TRDMT1 (COG0270; EC 2.1.1.204): MRY16398_RS05890 (WP_039077589.1, 476 aa), MRY16398_RS06460 (WP_125124016.1, 609 aa), MRY16398_RS09950 (WP_125124266.1, 657 aa), MRY16398_RS12670 (WP_125124488.1, 353 aa), MRY16398_RS17970 (WP_125124949.1, 618 aa), MRY16398_RS29620 (WP_125125749.1, 477 aa)
  cytidine(38) in tRNA + S-adenosyl-L-methionine = 5-methylcytidine(38) in tRNA + S-adenosyl-L-homocysteine + H(+)
- CmoM, tRNA-U34 5-carboxymethoxyuridine methylase CmoM (COG2227; EC:2.1.1.-): MRY16398_RS08435 (WP_039079920.1, 242 aa), MRY16398_RS09220 (WP_125124206.1, 1575 aa), MRY16398_RS14475 (WP_039079000.1, 247 aa), MRY16398_RS16520 (WP_125124821.1, 238 aa), MRY16398_RS25370 (WP_125125433.1, 192 aa)
- TapT, tRNA-U47 aminocarboxypropyltransferase TapT (COG1187; EC:2.5.1.25): MRY16398_RS08550 (WP_039079941.1, 235 aa), MRY16398_RS11180 (WP_071195420.1, 216 aa), MRY16398_RS15580 (WP_039076925.1, 297 aa), MRY16398_RS27205 (WP_039076775.1, 292 aa)
  a uridine in tRNA + S-adenosyl-L-methionine = a 3-[(3S)-3-amino-3-carboxypropyl]uridine in tRNA + S-methyl-5'-thioadenosine + H(+)
- TrmL, tRNA(Leu) C34 or U34 (ribose-2'-O)-methylase TrmL, contains SPOUT domain (COG0219; EC 2.1.1.207): MRY16398_RS00735 (WP_125123722.1, 157 aa)
  (1) cytidine(34) in tRNA + S-adenosyl-L-methionine = 2'-O-methylcytidine(34) in tRNA + S-adenosyl-L-homocysteine + H(+). (2) 5-carboxymethylaminomethyluridine(34) in tRNA(Leu) + S-adenosyl-L-methionine = 5-carboxymethylaminomethyl-2'-O-methyluridine(34) in tRNA(Leu) + S-adenosyl-L-homocysteine + H(+)
- TrmN6, tRNA1(Val) A37 N6-methylase TrmN6 (COG4123; EC 2.1.1.223): MRY16398_RS06400 (WP_039079562.1, 245 aa)
  adenosine(37) in tRNA1(Val) + S-adenosyl-L-methionine = N(6)-methyladenosine(37) in tRNA1(Val) + S-adenosyl-L-homocysteine + H(+)
- TrmO, tRNA (Thr-GGU) A37 N6-methylase (COG1720; EC 2.1.1.-): MRY16398_RS23505 (WP_108702003.1, 235 aa)
- TrmR, tRNA 5-hydroxyU34 O-methylase TrmR/YrrM (COG4122; EC 2.1.1.-): MRY16398_RS15270 (WP_039076977.1, 219 aa), MRY16398_RS25035 (WP_125125727.1, 218 aa)
- Trm14, tRNA-G6 N2-methylase Trm14 (COG0116; EC 2.1.1.256): MRY16398_RS19050 (WP_039078577.1, 702 aa)
  guanosine(6) in tRNA + S-adenosyl-L-methionine = N(2)-methylguanosine(6) in tRNA + S-adenosyl-L-homocysteine + H(+)
- TruA, tRNA-U38,U39,U40 pseudouridine synthase TruA (COG0101; EC 5.4.99.12): MRY16398_RS08065 (WP_039079846.1, 270 aa)
  uridine(38/39/40) in tRNA = pseudouridine(38/39/40) in tRNA
- TruB, tRNA-U55 pseudouridine synthase TruB (COG0130; EC 5.4.99.25): MRY16398_RS03065 (WP_107223801.1, 315 aa)
  uridine(55) in tRNA = pseudouridine(55) in tRNA
- TruD, tRNA(Glu) U13 pseudouridine synthase TruD (COG0585; EC 5.4.99.27): MRY16398_RS05335 (WP_071193819.1, 349 aa)
  uridine(13) in tRNA = pseudouridine(13) in tRNA
Not found in this genome: Bud32 (COG3642), Pcc1 (COG2892), Trm11 (COG1041), CCA1 (COG1746), Cgi121 (COG1617), Gcd14 (COG2519), Pus10 (COG1258), SEN2 (COG1676), SelU (COG2603), Tan1 (COG1818), Thg1 (COG4021), TiaS (COG1571), TmcAL (COG1323), Trl1 (COG5324), Trm5 (COG2520), TrmFO (COG1206), CmoB (COG0500), TrmK (COG2384), TrmY (COG1901), Trm1 (COG1867), Trm10 (COG2419), Tyw1 (COG0731), Tyw3 (COG1590),  (COG2117)
